MapMan bin: Protein modification > phosphorylation > TKL protein kinase superfamily > receptor-like protein kinase (RLCK-VI)
Species: Durio zibethinus
Database: MapMan bin assignment (PLAZA 5.0)
Identifier: 18.4.1.36
Parent bin: Protein modification > phosphorylation > TKL protein kinase superfamily

Genes assigned to this bin (21):
Duzib041G0258 Duzib041G0273 Duzib052G0867 Duzib093G0562 Duzib093G1230 Duzib116G0620 Duzib132G0397 Duzib133G0690 Duzib133G0765 Duzib138G1794 Duzib147G1415 Duzib150G0308 Duzib150G0533 Duzib168G0525 Duzib168G0526 Duzib170G0054 Duzib177G0950 Duzib187G1094 Duzib187G1444 Duzib211G0213 Duzib212G0646
